One subsystem of EMBL GEMs Moraxella macacae 0408225, a genome-scale metabolic model of Moraxella macacae 0408225: 7 reactions and 1 gene.
The model file names no subsystems; reactions are grouped by the subsystem or pathway that their identifiers have in BiGG, VMH, KEGG or MetaCyc, so a group may be only a fragment of its pathway.

reaction | equation | compartment | EC | gene rule | PMID
4 hydroxyphenylacetate 3 monooxygenase nadh | H+ + NADH + O2 + 4-Hydroxyphenylacetate → H2O + NAD+ + 3-4-Dihydroxyphenylacetate | cytosol | 1.14.14.9 | - | -
3 4 dihydroxyphenylacetate 2 3 dioxygenase | O2 + 3-4-Dihydroxyphenylacetate → H+ + 2-Hydroxy-5-carboxymethylmuconate-Semialdehyde | cytosol | 1.13.11.15 | - | -
4 carboxy 2 hydroxymuconate 6 semialdehyde dehydrogenase | H2O + NAD+ + 2-Hydroxy-5-carboxymethylmuconate-Semialdehyde → 2 H+ + NADH + 5-Carboxymethyl-2-hydroxymuconate | cytosol | 1.2.1.60 | - | -
5 carboxymethyl 2 hydroxymuconate delta isomerase | 5-Carboxymethyl-2-hydroxymuconate → 5-Carboxy-2-oxohept-3-enedioate | cytosol | 5.3.3.10 | - | -
5 carboxy 2 oxohept 3 enedioate decarboxylation | H+ + 5-Carboxy-2-oxohept-3-enedioate → CO2 + 2-Hydroxyhepta-2-4-dienedioate | cytosol | - | WP_009767207.1 | -
2hh24dd hydratase | H2O + 2-Hydroxyhepta-2-4-dienedioate → 4-Hydroxy-2-ketopimelate | cytosol | - | - | -
4h2kpi Lyase | 4-Hydroxy-2-ketopimelate → Pyruvate + Succinic semialdehyde | cytosol | 4.1.2.52 | - | -

Subsystem: 4 hydroxyphenylacetate catabolism